Organism: Daedalea quercina L-15889. Proteins placed by automatic annotation (unreviewed entries).

Sub-pathway: L-threonine from L-aspartate
Step 2 of 5: aspartate-semialdehyde dehydrogenase (EC 1.2.1.11). Genes: DAEQUDRAFT_689396 (A0A165R4C9)
  L-aspartate 4-semialdehyde + phosphate + NADP(+) = 4-phospho-L-aspartate + NADPH + H(+) [RHEA:24284]
Step 3 of 5: homoserine dehydrogenase (EC 1.1.1.3). Genes: DAEQUDRAFT_670048 (A0A165QA06)
  L-homoserine + NADP(+) = L-aspartate 4-semialdehyde + NADPH + H(+) [RHEA:15761]
Step 4 of 5: homoserine kinase (EC 2.7.1.39). Genes: DAEQUDRAFT_713140 (A0A165P0R6)
  L-homoserine + ATP = O-phospho-L-homoserine + ADP + H(+) [RHEA:13985]

Not placed at a step:
Other members. Genes: DAEQUDRAFT_759480 (A0A165M329)

Pathway: L-threonine biosynthesis (amino-acid biosynthesis) in Daedalea quercina L-15889.
